Organism: Vagococcus bubulae. Proteins placed by automatic annotation (unreviewed entries).

Sub-pathway: D-glyceraldehyde 3-phosphate and glycerone phosphate from D-tagatose 6-phosphate
Step 1 of 2: tagatose-6-phosphate kinase (EC 2.7.1.144). Genes: CBF36_04160 (A0A429ZMX6), CBF36_04185 (A0A429ZN09)
  D-tagatofuranose 6-phosphate + ATP = D-tagatofuranose 1,6-bisphosphate + ADP + H(+) [RHEA:12420]
Step 2 of 2: tagatose-bisphosphate aldolase (EC 4.1.2.40). Genes: lacD (CBF36_04190, A0A429ZN31)
  D-tagatofuranose 1,6-bisphosphate = D-glyceraldehyde 3-phosphate + dihydroxyacetone phosphate [RHEA:22948]

Pathway: D-tagatose 6-phosphate degradation (carbohydrate metabolism) in Vagococcus bubulae.
